Organism: Rhizobium oryziradicis. Proteins placed by automatic annotation (unreviewed entries).

Member: 3-hydroxyacyl-CoA dehydrogenase (EC 1.1.1.35). Genes: BJF95_17120 (A0A1Q8ZTK3)
  a (3S)-3-hydroxyacyl-CoA + NAD(+) = a 3-oxoacyl-CoA + NADH + H(+) [RHEA:22432]

Pathway: fatty acid beta-oxidation (lipid metabolism) in Rhizobium oryziradicis.
